# Glyoxylate and dicarboxylate metabolism - Ascidia mentula (solitary sea squirt)
KEGG pathway amen00630
Organism: Ascidia mentula (solitary sea squirt)
Derived from the reference map by orthology, which does not show that the pathway is active here.
Only part of this genome's gene assignments is listed here.
Class: Metabolism > Carbohydrate metabolism

## Reactions
- Propanoyl-CoA => (S)-Methylmalonyl-CoA. ATP + Propanoyl-CoA + HCO3- <=> ADP + Orthophosphate + (S)-Methylmalonyl-CoA (R01859, EC 6.4.1.3). Catalysed by propionyl-CoA carboxylase beta subunit: LOC145901592 (145901592).
- Hydroxypyruvate => D-Glycerate. D-Glycerate + NAD+ <=> Hydroxypyruvate + NADH + H+ (R01388, EC 1.1.1.81). Catalysed by glyoxylate/hydroxypyruvate reductase: LOC145895384 (145895384).
- Hydroxypyruvate => D-Glycerate. D-Glycerate + NADP+ <=> Hydroxypyruvate + NADPH + H+ (R01392, EC 1.1.1.79, 1.1.1.81). Catalysed by glyoxylate/hydroxypyruvate reductase: LOC145895384.
- Glycine => Ammonia. Glycine + Tetrahydrofolate + NAD+ <=> 5,10-Methylenetetrahydrofolate + Ammonia + CO2 + NADH + H+ (R01221, EC 1.4.1.27). Catalysed by dihydrolipoyl dehydrogenase: LOC145903993 (145903993); glycine cleavage system T protein (aminomethyltransferase): LOC145898860 (145898860).
- Citrate <=> cis-Aconitate. Citrate <=> cis-Aconitate + H2O (R01325, EC 4.2.1.3). Catalysed by aconitate hydratase: LOC145906669 (145906669), LOC145907495 (145907495).
- cis-Aconitate <=> Isocitrate. Isocitrate <=> cis-Aconitate + H2O (R01900, EC 4.2.1.3). Catalysed by aconitate hydratase: LOC145906669, LOC145907495.
- Glycolate <=> Glyoxylate. Glycolate + NADP+ <=> Glyoxylate + NADPH + H+ (R00465, EC 1.1.1.79). Catalysed by glyoxylate/hydroxypyruvate reductase: LOC145895384.
- Acetate => Acetyl-CoA. ATP + Acetate + CoA <=> AMP + Diphosphate + Acetyl-CoA (R00235, EC 6.2.1.1). Catalysed by acetyl-CoA synthetase: LOC145893856 (145893856), LOC145903785 (145903785).
